# Protein biosynthesis > ribosome biogenesis > small ribosomal subunit (SSU) > SSU proteome > component RPS11

Organism: Asparagus officinalis
Source: MapMan bin assignment (PLAZA 5.0)

Genes assigned to this bin (2):
- evm.TU.AsparagusV1_06.133.V1.1
- evm.TU.AsparagusV1_08.2440.V1.1

Identifier: 17.1.3.1.12
Parent bin: Protein biosynthesis > ribosome biogenesis > small ribosomal subunit (SSU) > SSU proteome
